Pathway: FoxO signaling pathway - Leptinotarsa decemlineata (Colorado potato beetle)
KEGG pathway ldc04068
Organism: Leptinotarsa decemlineata (Colorado potato beetle) (Eukaryotes > Animals > Insects > Coleoptera)
The steps and any description are KEGG's general ones. This genome's genes are matched to them by orthology.
Class: Environmental Information Processing > Signal transduction

## Interactions and regulation (reference wiring, genes placed by orthology)
* babo activates Smox.
* ADP activates Lkb1.
* Lkb1 activates AMPKalpha/alc and foxo/111506335 [FOXO3] by phosphorylation.
* AMPKalpha/alc activates foxo/111506335 [FOXO3] by phosphorylation.
* AMP activates Lkb1.
* Med activates Smox.
* bsk activates foxo/111506335 [FOXO3] by phosphorylation.
* nmo inhibits foxo/111506335 [FOXO3] by phosphorylation.
* 111503248 [INS]/111517962 [INS]/111517971 [INS] activates 111509794 [INSR]/111510348 [INSR]/111518030 [INSR].
* 111509794 [INSR]/111510348 [INSR]/111518030 [INSR] activates chico.
* chico activates Pi3K92E/111507049 [PIK3R1_2_3].
* Pi3K92E/111507049 [PIK3R1_2_3] activates Phosphatidylinositol-3,4,5-trisphosphate.
* Phosphatidylinositol-3,4,5-trisphosphate activates Pdk1.
* Pdk1 activates 111508410 [IKBKB] and Akt by phosphorylation.
* Akt activates 111508410 [IKBKB] by phosphorylation.
* Akt inhibits foxo/111506335 [FOXO3] by phosphorylation.
* 111508410 [IKBKB] inhibits foxo/111506335 [FOXO3] by phosphorylation.
* 111508410 [IKBKB] inhibits Pten.
* Pten inhibits Phosphatidylinositol-3,4,5-trisphosphate by dephosphorylation.
* homer indirectly activates Pi3K92E/111507049 [PIK3R1_2_3].
* dco activates foxo/111506335 [FOXO3] by phosphorylation.
* 111503651 [P38] activates foxo/111506335 [FOXO3] by phosphorylation.
* 111508388 [CDK2] inhibits foxo/111506335 [FOXO3] by phosphorylation.
* Art1 activates foxo/111506335 [FOXO3] by methylation.
* Usp7 inhibits foxo/111506335 [FOXO3].
* foxo/111506335 [FOXO3] induces expression of CycB group (CycB, CycB3, 111505018 [CCNB1], 111505027 [CCNB1], 111506183 [CCNB1], 111514192 [CCNB1], 111514907 [CCNB1], 111514908 [CCNB1], 111515408 [CCNB1], 111516618 [CCNB1], 111505016 [CCNB2], 111515407 [CCNB2], 111516750 [CCNB2]), 111502204 [CCND2], 111509283 [CCNG2], 111518063 [CDKN1B], polo/SAK, Gadd45, BNIP3, Atg12, 111515651 [GABARAP], Cat/111511045 [katE]/111516285 [katE], Sod2, tefu, 111514293 [pckA], 111515599 [S1PR4] and 111509659 [FBXO25_32].
* Egfr activates drk.
* drk activates Sos.
* Sos activates Ras85D.
* Ras85D activates Raf.
* Raf activates Dsor1 by phosphorylation.
* Dsor1 activates rl by phosphorylation.
* rl inhibits foxo/111506335 [FOXO3] by phosphorylation.

## Genes
* babo (111505591): TGF-beta receptor type-1 isoform X1 [K04674; EC 2.7.11.30]
* Med (111505997): mothers against decapentaplegic homolog 4 isoform X1 [K04501]
* Smox (111502925): LOW QUALITY PROTEIN: mothers against decapentaplegic homolog 3 [K23605]
* Lkb1 (111517271): serine/threonine-protein kinase STK11 [K07298; EC 2.7.11.1]
* AMPKalpha (111509034): 5'-AMP-activated protein kinase catalytic subunit alpha-2-like [K07198; EC 2.7.11.31]
* alc (111503230): 5'-AMP-activated protein kinase subunit beta-1 [K07199]
* nmo (111504517): serine/threonine-protein kinase NLK-like [K04468; EC 2.7.11.24]
* Skp2 (111508550): S-phase kinase-associated protein 2 [K03875]
* nej (111517509): histone acetyltransferase p300 isoform X1 [K04498; EC 2.3.1.48]
* Sirt1 (111510888): NAD-dependent protein deacetylase sirtuin-1 [K11411; EC 2.3.1.286]
* Usp7 (111505729): ubiquitin carboxyl-terminal hydrolase 7 [K11838; EC 3.4.19.12]
* bsk (111517435): stress-activated protein kinase JNK isoform X1 [K04440; EC 2.7.11.24]
* 111503248: LIRP-like isoform X1 [K04526]
* 111517962: bombyxin B-8-like [K04526]
* 111517971: LIRP-like [K04526]
* 111509794: insulin-like receptor [K04527; EC 2.7.10.1]
* 111510348: receptor-type guanylate cyclase gcy-18-like [K04527; EC 2.7.10.1]
* 111518030: insulin-like receptor [K04527; EC 2.7.10.1]
* chico (111506503): insulin receptor substrate 1 isoform X1 [K16172]
* Pi3K92E (111518136): phosphatidylinositol 4,5-bisphosphate 3-kinase catalytic subunit delta isoform [K00922; EC 2.7.1.153]
* 111507049: phosphatidylinositol 3-kinase regulatory subunit alpha-like isoform X1 [K02649]
* Pdk1 (111513594): 3-phosphoinositide-dependent protein kinase 1-like [K06276; EC 2.7.11.1]
* 111508410: inhibitor of nuclear factor kappa-B kinase subunit alpha-like isoform X1 [K07209; EC 2.7.11.10]
* Pten (111517429): phosphatidylinositol 3,4,5-trisphosphate 3-phosphatase and dual-specificity protein phosphatase PTEN [K01110; EC 3.1.3.16, 3.1.3.48, 3.1.3.67]
* Akt (111506710): RAC serine/threonine-protein kinase isoform X1 [K04456; EC 2.7.11.1]
* foxo (111502139): forkhead box protein O-like [K09408]
* 111506335: forkhead box protein O-like [K09408]
* homer (111512797): homer protein homolog 2-like [K15010]
* dco (111507171): casein kinase I [K08960; EC 2.7.11.1]
* Egfr (111509620): epidermal growth factor receptor [K04361; EC 2.7.10.1]
* drk (111507805): protein enhancer of sevenless 2B [K04364]
* Sos (111504203): protein son of sevenless isoform X1 [K03099]
* Ras85D (111506497): GTPase HRas [K07827]
* Raf (111502655): raf homolog serine/threonine-protein kinase phl isoform X1 [K04365; EC 2.7.11.1]
* Dsor1 (111509423): dual specificity mitogen-activated protein kinase kinase dSOR1 [K04368; EC 2.7.12.2]
* rl (111515483): mitogen-activated protein kinase 1 [K04371; EC 2.7.11.24]
* 111503651: LOW QUALITY PROTEIN: mitogen-activated protein kinase 14B-like [K04441; EC 2.7.11.24]
* 111508388: cyclin-dependent kinase 2-like [K02206; EC 2.7.11.22]
* Art1 (111518126): protein arginine N-methyltransferase 1 isoform X1 [K11434; EC 2.1.1.319]
* 111507246: fork head domain transcription factor slp2-like [K09385]
* 111510240: fork head domain transcription factor slp2-like [K09385]
* 111505018: G2/mitotic-specific cyclin-B-like [K05868]
* 111505027: G2/mitotic-specific cyclin-B1-like [K05868]
* 111506183: G2/mitotic-specific cyclin-B-like [K05868]
* 111514192: G2/mitotic-specific cyclin-B2-like [K05868]
* 111514907: G2/mitotic-specific cyclin-B-like [K05868]
* 111514908: G2/mitotic-specific cyclin-B-like [K05868]
* 111515408: G2/mitotic-specific cyclin-B2-like [K05868]
* 111516618: G2/mitotic-specific cyclin-B1-like [K05868]
* 111505016: G2/mitotic-specific cyclin-B2-like [K21770]
* CycB (111505022): G2/mitotic-specific cyclin-B2-like isoform X1 [K21770]
* 111515407: G2/mitotic-specific cyclin-B2-like [K21770]
* 111516750: G2/mitotic-specific cyclin C13-1-like [K21770]
* CycB3 (111509778): G2/mitotic-specific cyclin-B3 isoform X1 [K21771]
* 111502204: G1/S-specific cyclin-D2-like [K10151]
* 111509283: cyclin G [K10146]
* 111518063: uncharacterized protein LOC111518063 [K06624]
* polo (111517736): serine/threonine-protein kinase polo [K06631; EC 2.7.11.21]
* SAK (111514808): serine/threonine-protein kinase PLK4 [K08863; EC 2.7.11.21]
* Gadd45 (111513035): growth arrest and DNA damage-inducible protein GADD45 alpha [K04402]
* BNIP3 (111511556): BCL2/adenovirus E1B 19 kDa protein-interacting protein 3 [K15464]
* Atg12 (111504215): autophagy protein 12-like [K08336]
* 111515651: gamma-aminobutyric acid receptor-associated protein [K08341]
* Cat (111503833): catalase [K03781; EC 1.11.1.6]
* 111511045: catalase-like [K03781; EC 1.11.1.6]
* 111516285: catalase-like [K03781; EC 1.11.1.6]
* Sod2 (111505041): superoxide dismutase [Mn], mitochondrial [K04564; EC 1.15.1.1]
* tefu (111504057): serine-protein kinase ATM [K04728; EC 2.7.11.1]
* 111514293: phosphoenolpyruvate carboxykinase [GTP]-like isoform X1 [K01596; EC 4.1.1.32]
* 111515599: uncharacterized protein LOC111515599 [K04293]
* 111509659: F-box only protein 25 [K10305]
